904814 targets
Arabidopsis lyrata, PlantRegMap

Method: promoter scan with the factor's binding motif, no further support

Genes with the motif in their promoter (487):
940223, 356657, 340623, 943386, 949173, 937952, 346083, 922010, 491939, 493750, 930412, 357728, 902192, 344161, 949064, 950538, 477488, 930658, 929248, 340534, 942918, 927998, 920137, 907330, 486624,
887642, 488379, 484379, 317998, 485262, 480370, 333169, 474954, 318576, 356853, 496774, 912851, 930217, 480348, 489456, 943377, 331242, 473796, 932168, 899746, 894730, 921192, 900456, 487896, 486110,
485791, 933813, 945942, 472010, 320998, 895373, 338829, 472312, 337336, 889852, 947860, 490643, 949056, 943306, 482185, 947013, 907495, 488267, 919695, 495173, 891374, 337821, 940863, 491802, 931249,
488115, 926585, 480767, 470494, 476051, 927239, 940531, 950033, 898329, 940758, 933988, 485794, 935972, 931706, 491276, 947990, 496545, 913997, 488028, 348672, 323341, 933306, 480557, 944897, 477001,
923426, 483933, 942373, 889850, 950326, 359012, 895489, 900254, 481397, 915316, 934316, 943333, 351538, 343018, 916001, 321223, 937263, 939867, 489097, 488135, 357513, 933830, 922626, 351206, 898662,
944635, 907445, 913152, 350576, 930450, 951776, 939954, 951805, 473062, 915119, 891081, 915786, 915742, 493905, 934018, 895882, 496270, 494346, 475769, 936938, 896697, 479538, 343665, 481211, 495341,
933102, 486413, 947028, 338284, 490642, 896356, 470979, 486972, 913423, 478785, 490470, 925510, 319184, 479541, 907627, 889195, 889426, 935024, 485080, 895565, 887559, 947786, 478524, 897270, 949105,
924700, 356670, 472005, 900120, 906322, 930567, 948101, 924871, 479996, 353788, 470268, 319606, 471492, 895109, 471237, 475586, 922868, 908032, 932456, 941784, 484935, 478232, 891177, 930475, 474659,
951178, 904110, 474841, 932132, 494314, 486663, 489269, 484606, 934439, 936516, 471394, 923168, 481293, 949548, 929843, 334013, 922296, 948172, 487508, 920119, 476239, 346994, 484989, 891547, 355570,
477435, 909881, 334563, 943395, 470600, 934787, 896947, 475446, 471935, 919838, 493178, 922306, 934502, 481321, 904015, 931792, 952616, 356632, 941786, 937038, 930151, 314403, 939716, 328146, 906745,
891601, 897251, 912067, 939278, 486060, 932197, 322596, 495218, 492734, 494311, 936968, 935315, 905626, 927253, 924783, 931965, 476148, 335936, 487648, 494555, 923105, 476936, 479706, 947243, 480001,
938128, 473173, 489455, 949615, 898505, 488347, 939229, 900123, 338628, 905388, 943961, 948686, 316772, 928699, 947060, 937227, 941785, 474640, 929772, 346283, 887553, 485913, 488154, 320059, 938330,
919443, 944364, 930435, 492872, 318060, 916237, 946223, 905663, 899850, 937812, 898752, 323063, 898522, 891366, 896359, 478434, 930649, 943001, 353659, 343582, 480743, 899745, 495732, 920128, 913385,
344288, 334364, 920124, 354185, 317692, 952400, 312940, 340564, 925982, 489131, 320698, 931079, 484863, 891161, 934977, 893297, 475495, 934902, 474200, 492902, 922550, 483255, 920884, 484285, 340841,
922951, 948102, 496939, 928875, 489997, 949298, 317232, 892456, 940438, 935996, 930808, 891304, 907496, 943703, 481639, 330953, 947874, 920166, 936327, 924652, 474227, 322924, 487211, 330612, 897258,
487046, 319057, 493692, 493148, 900623, 497170, 925113, 934391, 949822, 939174, 342282, 950057, 946420, 904328, 889849, 493171, 475417, 475935, 932431, 485140, 905580, 930150, 897116, 900570, 917571,
924701, 898751, 935481, 928336, 906179, 943016, 924708, 472678, 947750, 904097, 492269, 326692, 918675, 918482, 471467, 485810, 331355, 480954, 478525, 921835, 927655, 472225, 485304, 943339, 479878,
334016, 946489, 910348, 931258, 479477, 948397, 471533, 474043, 353787, 919817, 485277, 331078, 947904, 337334, 478362, 475064, 924414, 943335, 944631, 496422, 471527, 480402, 471032, 492264, 907173,
897887, 488082, 894802, 492908, 323529, 323061, 949697, 952007, 472262, 938640, 928850, 495905, 933453, 908190, 475127, 932028, 479589, 359003, 472263, 330553, 474008, 475629, 472311, 925942, 338919,
493544, 924411, 941373, 891115, 470318, 315476, 328673, 946222, 359033, 335387, 891726, 486718
